Methane metabolism - Streptomyces incarnatus
KEGG pathway sinn00680
Organism: Streptomyces incarnatus (Prokaryotes > Bacteria > Actinomycetota > Streptomyces)
Derived from the reference map by orthology, which does not show that the pathway is active here.
Class: Metabolism > Energy metabolism

Methane is metabolized principally by methanotrophs and methanogens in the global carbon cycle. Methanotrophs consume methane as the only source of carbon, while methanogens produce methane as a metabolic byproduct. Methylotrophs, which are microorganisms that can obtain energy for growth by oxidizing one-carbon compounds, such as methanol and methane, are situated between methanotrophs and methanogens. Methanogens can obtain energy for growth by converting a limited number of substrates to methane under anaerobic conditions. Three types of methanogenic pathways are known: CO2 to methane, methanol to methane, and acetate to methane. Methanogens use 2-mercaptoethanesulfonate (CoM; coenzyme M) as the terminal methyl carrier in methanogenesis and have four enzymes for CoM biosynthesis. Coenzyme B-Coenzyme M heterodisulfide reductase (Hdr), requiring for the final reaction steps of methanogenic pathway, is divided into two types: cytoplasmic HdrABC in most methanogens and membrane-bound HdrED in Methanosarcina species. In methanotrophs and methyltrophs methane is oxidized to form formaldehyde, which is at the diverging point for further oxidation to CO2 for energy source and assimilation for biosynthesis. There are three pathways that convert formaldehyde to C2 or C3 compounds: serine pathway, ribulose monophosphate pathway, and xylulose monophosphate pathway. The first two pathways are found in prokaryotes and the third is found in yeast. As a special case of methylotrophs, various amines can be used as carbon sources in trimethylamine metabolism.

## Serine biosynthesis, glycerate-3P => serine (module M00020, complete in this genome)
Step 1: 3-Phospho-D-glycerate => 3-Phosphonooxypyruvate. 3-Phospho-D-glycerate + NAD+ <=> 3-Phosphonooxypyruvate + NADH + H+ (R01513, EC 1.1.1.95). Catalysed by D-3-phosphoglycerate dehydrogenase / 2-oxoglutarate reductase: ABB07_11515.
Step 2: 3-Phosphonooxypyruvate => O-Phospho-L-serine. O-Phospho-L-serine + 2-Oxoglutarate <=> 3-Phosphonooxypyruvate + L-Glutamate (R04173, EC 2.6.1.52). Catalysed by phosphoserine aminotransferase: ABB07_21175.
Step 3: O-Phospho-L-serine => L-Serine. O-Phospho-L-serine + H2O <=> L-Serine + Orthophosphate (R00582, EC 3.1.3.3). Catalysed by phosphoserine phosphatase: ABB07_19265, ABB07_29505.

## F420 biosynthesis, archaea (module M00378, partly present)
Step 1: 5-Amino-6-(1-D-ribitylamino)uracil => 5-Amino-5-(4-hydroxybenzyl)-6-(D-ribitylimino)-5,6-dihydrouracil. 5-Amino-6-(1-D-ribitylamino)uracil + L-Tyrosine + S-Adenosyl-L-methionine <=> 5-Amino-5-(4-hydroxybenzyl)-6-(D-ribitylimino)-5,6-dihydrouracil + Iminoglycine + L-Methionine + 5'-Deoxyadenosine (R12161, EC 2.5.1.147). Catalysed by FO synthase: fbiC (ABB07_21615).
Step 2: 5-Amino-5-(4-hydroxybenzyl)-6-(D-ribitylimino)-5,6-dihydrouracil => 7,8-Didemethyl-8-hydroxy-5-deazariboflavin. 5-Amino-5-(4-hydroxybenzyl)-6-(D-ribitylimino)-5,6-dihydrouracil + S-Adenosyl-L-methionine <=> 7,8-Didemethyl-8-hydroxy-5-deazariboflavin + Ammonia + L-Methionine + 5'-Deoxyadenosine (R12162, EC 4.3.1.32). Catalysed by FO synthase: fbiC.
Step 3: New starting compound: (2S)-2-Phospholactate => (2S)-Lactyl-2-diphospho-5'-guanosine. (2S)-2-Phospholactate + GTP <=> (2S)-Lactyl-2-diphospho-5'-guanosine + Diphosphate (R09397, EC 2.7.7.68). Catalysed by 2-phospho-L-lactate/phosphoenolpyruvate guanylyltransferase: ABB07_11235.
Step 4: (2S)-Lactyl-2-diphospho-5'-guanosine + 7,8-Didemethyl-8-hydroxy-5-deazariboflavin => Coenzyme F420-0. 7,8-Didemethyl-8-hydroxy-5-deazariboflavin + (2S)-Lactyl-2-diphospho-5'-guanosine <=> Coenzyme F420-0 + GMP (R09398, EC 2.7.8.28). Catalysed by LPPG:FO 2-phospho-L-lactate transferase: ABB07_22765.
Step 5: Coenzyme F420-0 => Coenzyme F420-1. Coenzyme F420-0 + GTP + L-Glutamate <=> Coenzyme F420-1 + GDP + Orthophosphate (R09399, EC 6.3.2.31). Catalysed by dehydro coenzyme F420 reductase / coenzyme F420-0:L-glutamate ligase / coenzyme F420-1:gamma-L-glutamate ligase: ABB07_22760.
Step 6: Coenzyme F420-1 => Coenzyme F420. Coenzyme F420-1 + GTP + L-Glutamate <=> Coenzyme F420 + GDP + Orthophosphate (R09400, EC 6.3.2.34). Catalysed by dehydro coenzyme F420 reductase / coenzyme F420-0:L-glutamate ligase / coenzyme F420-1:gamma-L-glutamate ligase: ABB07_22760.

## Formaldehyde assimilation, ribulose monophosphate pathway (module M00345, partly present)
Step 1: D-Ribulose 5-phosphate + Formaldehyde => D-arabino-Hex-3-ulose 6-phosphate. Reaction R05338. No gene is listed for this step.
Step 2: D-arabino-Hex-3-ulose 6-phosphate => D-Fructose 6-phosphate. Reaction R05339. No gene is listed for this step.
Step 3: D-Fructose 6-phosphate => D-Fructose 1,6-bisphosphate. ATP + D-Fructose 6-phosphate <=> ADP + D-Fructose 1,6-bisphosphate (R00756, EC 2.7.1.11). Catalysed by ATP-dependent phosphofructokinase / diphosphate-dependent phosphofructokinase: ABB07_12035, ABB07_27755, ABB07_32725.
Step 4: D-Fructose 1,6-bisphosphate <=> D-Glyceraldehyde 3-phosphate. D-Fructose 1,6-bisphosphate <=> Glycerone phosphate + D-Glyceraldehyde 3-phosphate (R01068, EC 4.1.2.13). Catalysed by fructose-bisphosphate aldolase, class II: ABB07_17925, ABB07_33545.

## Further reactions
  Glycine => L-Serine. 5,10-Methylenetetrahydrofolate + Glycine + H2O <=> Tetrahydrofolate + L-Serine (R00945, EC 2.1.2.1). Catalysed by glycine hydroxymethyltransferase: ABB07_11765, ABB07_12350, ABB07_14700, ABB07_36390.
  2-Phospho-D-glycerate <=> Phosphoenolpyruvate. 2-Phospho-D-glycerate <=> Phosphoenolpyruvate + H2O (R00658, EC 4.2.1.11). Catalysed by enolase 1/2/3: eno (ABB07_22370).
  Phosphoenolpyruvate => Oxaloacetate. Orthophosphate + Oxaloacetate <=> H2O + Phosphoenolpyruvate + CO2 (R00345, EC 4.1.1.31). Catalysed by phosphoenolpyruvate carboxylase: ABB07_22180.
  Oxaloacetate => (S)-Malate. (S)-Malate + NAD+ <=> Oxaloacetate + NADH + H+ (R00342, EC 1.1.1.37). Catalysed by malate dehydrogenase: ABB07_14795.
  Acetate <=> Acetyl phosphate. ATP + Acetate <=> ADP + Acetyl phosphate (R00315, EC 2.7.2.1). Catalysed by acetate kinase: ABB07_12045.
  Acetyl phosphate <=> Acetyl-CoA. Acetyl-CoA + Orthophosphate <=> CoA + Acetyl phosphate (R00230, EC 2.3.1.8). Catalysed by phosphate acetyltransferase: ABB07_12040.
  Acetate <=> Acetyl-CoA. ATP + Acetate + CoA <=> AMP + Diphosphate + Acetyl-CoA (R00235, EC 6.2.1.1). Catalysed by acetyl-CoA synthetase: ABB07_07515, ABB07_17385.
  (2R)-O-Phospho-3-sulfolactate => (2R)-3-Sulfolactate. (2R)-O-Phospho-3-sulfolactate + H2O <=> (2R)-3-Sulfolactate + Orthophosphate (R05789, EC 3.1.3.71). Catalysed by 2-phosphosulfolactate phosphatase: ABB07_02475.
  (2R)-3-Sulfolactate => 3-Sulfopyruvate. (2R)-3-Sulfolactate + NAD+ <=> 3-Sulfopyruvate + NADH + H+ (R07136, EC 1.1.1.37). Catalysed by malate dehydrogenase: ABB07_14795.
  D-Fructose 1,6-bisphosphate => D-Fructose 6-phosphate. D-Fructose 1,6-bisphosphate + H2O <=> D-Fructose 6-phosphate + Orthophosphate (R00762, EC 3.1.3.11). Catalysed by fructose-1,6-bisphosphatase II: ABB07_13810.
  L-Serine => 5,10-Methylenetetrahydromethanopterin. L-Serine + 5,6,7,8-Tetrahydromethanopterin <=> 5,10-Methylenetetrahydromethanopterin + Glycine + H2O (R09099, EC 2.1.2.1). Catalysed by glycine hydroxymethyltransferase: ABB07_11765, ABB07_12350, ABB07_14700, ABB07_36390.
  2-Phospho-D-glycerate <=> 3-Phospho-D-glycerate (R01518, EC 5.4.2.11). Catalysed by 2,3-bisphosphoglycerate-dependent phosphoglycerate mutase: ABB07_20630.
  Phosphoenolpyruvate => Enolpyruvoyl-2-diphospho-5'-guanosine. Phosphoenolpyruvate + GTP <=> Enolpyruvoyl-2-diphospho-5'-guanosine + Diphosphate (R12646, EC 2.7.7.105). Catalysed by 2-phospho-L-lactate/phosphoenolpyruvate guanylyltransferase: ABB07_11235.
  Enolpyruvoyl-2-diphospho-5'-guanosine + 7,8-Didemethyl-8-hydroxy-5-deazariboflavin => Dehydro coenzyme F420-0. Enolpyruvoyl-2-diphospho-5'-guanosine + 7,8-Didemethyl-8-hydroxy-5-deazariboflavin <=> GMP + Dehydro coenzyme F420-0 (R12648, EC 2.7.8.28). Catalysed by LPPG:FO 2-phospho-L-lactate transferase: ABB07_22765.
  Dehydro coenzyme F420-0 => Coenzyme F420-0. Coenzyme F420-0 + FMN <=> Dehydro coenzyme F420-0 + Reduced FMN (R12720, EC 1.3.8.17). Catalysed by dehydro coenzyme F420 reductase / coenzyme F420-0:L-glutamate ligase / coenzyme F420-1:gamma-L-glutamate ligase: ABB07_22760.
  Formate => CO2. Formate + NAD+ <=> H+ + CO2 + NADH (R00519, EC 1.17.1.9). Catalysed by formate dehydrogenase major subunit: ABB07_35645; formate dehydrogenase iron-sulfur subunit: ABB07_35670; formate dehydrogenase subunit gamma: ABB07_30220.
  Pyruvate => Phosphoenolpyruvate. ATP + Pyruvate + H2O <=> AMP + Phosphoenolpyruvate + Orthophosphate (R00199, EC 2.7.9.2). Catalysed by pyruvate, water dikinase: ABB07_37420.
  Formaldehyde => Formate. Formaldehyde + NAD+ + H2O <=> Formate + NADH + H+ (R00604, EC 1.2.1.46). Catalysed by glutathione-independent formaldehyde dehydrogenase: ABB07_32235.
  S-(Hydroxymethyl)glutathione => S-Formylglutathione. S-(Hydroxymethyl)glutathione + NAD+ <=> S-Formylglutathione + NADH + H+ (R06983, EC 1.1.1.284). Catalysed by S-(hydroxymethyl)glutathione dehydrogenase / alcohol dehydrogenase: ABB07_26845, ABB07_30085.

## Modules complete in this genome
  Serine biosynthesis, glycerate-3P => serine (M00020)
